MapMan bin: Nutrient uptake > nitrogen assimilation > ammonium assimilation > glutamine synthetase activities
Species: Avicennia marina
Database: MapMan bin assignment (PLAZA 5.0)
Identifier: 25.1.4.1
Parent bin: Nutrient uptake > nitrogen assimilation > ammonium assimilation
Child terms with annotated genes: Nutrient uptake > nitrogen assimilation > ammonium assimilation > glutamine synthetase activities > cytosolic glutamine synthetase (GLN1) (5); Nutrient uptake > nitrogen assimilation > ammonium assimilation > glutamine synthetase activities > plastidial glutamine synthetase (GLN2) (1)

Nutrient uptake > nitrogen assimilation > ammonium assimilation > glutamine synthetase activities > cytosolic glutamine synthetase (GLN1) (5):
- MSTRG.11235
- MSTRG.15659
- MSTRG.2624
- MSTRG.3703
- MSTRG.9367

Nutrient uptake > nitrogen assimilation > ammonium assimilation > glutamine synthetase activities > plastidial glutamine synthetase (GLN2) (1):
MSTRG.3980
